Phosphatidylethanolamine biosynthesis in Flavobacterium noncentrifugens

Class: Phospholipid metabolism. Proteins placed by automatic annotation (unreviewed entries).

Sub-pathway: phosphatidylethanolamine from CDP-diacylglycerol
Step 2 of 2: phosphatidylserine decarboxylase (EC 4.1.1.65). Genes: psd (SAMN04487935_3263, A0A1G9BMJ2)
  a 1,2-diacyl-sn-glycero-3-phospho-L-serine + H(+) = a 1,2-diacyl-sn-glycero-3-phosphoethanolamine + CO2 [RHEA:20828]
